Photosystem I in Aureibaculum algae 10Alg 115

Genome GCF_006065315.1 (Bacteroidota); 1 of 17 orthologous groups present.

- Ycf37, Photosystem I assembly protein Ycf37, contains TPR repeats (COG5714): FF125_RS05670 (WP_175418875.1, 654 aa), FF125_RS13280 (WP_138950221.1, 229 aa), FF125_RS18355 (WP_138951220.1, 1116 aa)
Not found in this genome: PsaA (COG5701), PsaB (COG5702), PsaC (COG5703), PsaD (COG5704), PsaE (COG5705), PsaF (COG5706), PsaI (COG5707), PsaJ (COG5708), PsaK (COG5709), PsaL (COG5710), PsaM (COG5711), Ycf4 (COG5712), Ycf3 (COG5713), Ycf33 (COG5715), LHCA5 (COG5743), PsaX (COG5745)
